PpGpp biosynthesis in Enterococcus ureilyticus

Class: Purine metabolism. Proteins placed by automatic annotation (unreviewed entries).

Sub-pathway: ppGpp from GTP
Step 1 of 2: GTP diphosphokinase (EC 2.7.6.5). Genes: BCR24_04955 (A0A1E5HAT4)
  GTP + ATP = guanosine 3'-diphosphate 5'-triphosphate + AMP [RHEA:22088]

Not placed at a step:
Other members. Genes: BCR24_01725 (A0A1E5HCE5)
